(R)-pantothenate biosynthesis in Pseudooceanicola lipolyticus

Class: Cofactor biosynthesis. Proteins placed by automatic annotation (unreviewed entries).

Sub-pathway: (R)-pantoate from 3-methyl-2-oxobutanoate
Step 1 of 2: 3-methyl-2-oxobutanoate hydroxymethyltransferase (EC 2.1.2.11). Genes: panB (CVM52_25060, A0A2M8ITP2), panB (CVM52_01350, A0A2M8J6I8)
  (6R)-5,10-methylene-5,6,7,8-tetrahydrofolate + 3-methyl-2-oxobutanoate + H2O = 2-dehydropantoate + (6S)-5,6,7,8-tetrahydrofolate [RHEA:11824]
Step 2 of 2: 2-dehydropantoate 2-reductase (EC 1.1.1.169). Genes: CVM52_19445 (A0A2M8IWV8), CVM52_12340 (A0A2M8J0Q0)
  (R)-pantoate + NADP(+) = 2-dehydropantoate + NADPH + H(+) [RHEA:16233]

Sub-pathway: (R)-pantothenate from (R)-pantoate and beta-alanine
Step 1 of 1: pantoate--beta-alanine ligase (AMP-forming) (EC 6.3.2.1). Genes: CVM52_25055 (A0A2M8ITP8), panC (CVM52_01345, A0A2M8J6J4)
  (R)-pantoate + beta-alanine + ATP = (R)-pantothenate + AMP + diphosphate + H(+) [RHEA:10912]
